Coenzyme metabolism > pyridoxalphosphate biosynthesis > salvage biosynthetic pathway
Sorghum bicolor, MapMan bin assignment (PLAZA 5.0)

Identifier: 7.7.2
Parent bin: Coenzyme metabolism > pyridoxalphosphate biosynthesis
Child terms with annotated genes: Coenzyme metabolism > pyridoxalphosphate biosynthesis > salvage biosynthetic pathway > pyridoxal kinase (SNO1/SOS4) (1)

Coenzyme metabolism > pyridoxalphosphate biosynthesis > salvage biosynthetic pathway > pyridoxal kinase (SNO1/SOS4) (1):
- LOC110429921 (pyridoxal kinase)
